A KEGG organism pathway
Organism: Erythrobacter sp. THAF29 (Prokaryotes > Bacteria > Alphaproteobacteria > Erythrobacter)
Derived from the reference map by orthology, which does not show that the pathway is active here.

Reactions:
  Ammonia => L-Glutamine. ATP + L-Glutamate + Ammonia <=> ADP + Orthophosphate + L-Glutamine (R00253, EC 6.3.1.2). Catalysed by glutamine synthetase: glnA (FIU90_05770).
  L-Glutamate <=> Ammonia. L-Glutamate + NAD+ + H2O <=> 2-Oxoglutarate + Ammonia + NADH + H+ (R00243, EC 1.4.1.2). Catalysed by glutamate dehydrogenase: gdhB (FIU90_02995).
  L-Glutamate <=> Ammonia. L-Glutamate + NADP+ + H2O <=> 2-Oxoglutarate + Ammonia + NADPH + H+ (R00248, EC 1.4.1.13, 1.4.1.4). Catalysed by glutamate dehydrogenase (NADP+): gdhA (FIU90_14060); glutamate synthase (NADPH) large chain: gltB2 (FIU90_03205); glutamate synthase (NADPH) small chain: gltB1 (FIU90_03200).
  L-Glutamine => L-Glutamate. 2 L-Glutamate + NADP+ <=> L-Glutamine + 2-Oxoglutarate + NADPH + H+ (R00114, EC 1.4.1.13). Catalysed by glutamate synthase (NADPH) large chain: gltB2; glutamate synthase (NADPH) small chain: gltB1.
  CO2 => HCO3-. HCO3- + H+ <=> CO2 + H2O (R10092, EC 4.2.1.1). Catalysed by carbonic anhydrase: icfA (FIU90_10345).
  2-Nitropropane => Nitrite. Ethylnitronate + Oxygen + Reduced FMN <=> Acetaldehyde + Nitrite + FMN + H2O (R00025, EC 1.13.12.16). Catalysed by nitronate monooxygenase: FIU90_09450.
  Nitrile => Ammonia. Nitrile + 2 H2O <=> Carboxylate + Ammonia (R00540, EC 3.5.5.1). Catalysed by nitrilase: FIU90_11410.

The pathway described above: Nitrogen metabolism - Erythrobacter sp. THAF29
KEGG pathway erf00910
Class: Metabolism > Energy metabolism
